L-phenylalanine biosynthesis in Litoreibacter halocynthiae

Class: Amino-acid biosynthesis. Proteins placed by automatic annotation (unreviewed entries).

Sub-pathway: phenylpyruvate from prephenate
Step 1 of 1: prephenate dehydratase (EC 4.2.1.51). Genes: BDE40_3144 (A0A4R7LF03)
  prephenate + H(+) = 3-phenylpyruvate + CO2 + H2O [RHEA:21648]
